MapMan bin: Vesicle trafficking > ER export trafficking > vesicle tethering
Species: Oryza sativa ssp. indica
Database: MapMan bin assignment (PLAZA 5.0)
Identifier: 22.1.3
Parent bin: Vesicle trafficking > ER export trafficking
Child terms with annotated genes: Vesicle trafficking > ER export trafficking > vesicle tethering > TRAPP-I tethering complex (10)

Vesicle trafficking > ER export trafficking > vesicle tethering > TRAPP-I tethering complex (10):
- OsR498G0306136000.01
- OsR498G0101111200.01
- OsR498G0101862900.01
- OsR498G0714212500.01
- OsR498G0611636600.01
- OsR498G0204293900.01
- OsR498G0916800100.01
- OsR498G0714842300.01
- OsR498G0714026000.01
- OsR498G0408848700.01
